MapMan bin: Protein homeostasis > proteolysis > serine-type peptidase activities > S16-class protease (LON)
Species: Lupinus albus
Database: MapMan bin assignment (PLAZA 5.0)
Identifier: 19.4.2.4
Parent bin: Protein homeostasis > proteolysis > serine-type peptidase activities

Genes assigned to this bin (9):
- Lalb_Chr02g0147821
- Lalb_Chr05g0214121
- Lalb_Chr05g0220701
- Lalb_Chr08g0235431
- Lalb_Chr11g0071711
- Lalb_Chr21g0310321
- Lalb_Chr22g0361041
- Lalb_Chr23g0266421
- Lalb_Chr23g0269711
